536633.7 (emmamglass/ProbioticsAndWomensHealth): Vitamin B6 metabolism
Organism: Blautia glucerasea
12 reactions and 7 genes.
The model file names no subsystems; reactions are grouped by the subsystem or pathway that their identifiers have in BiGG, VMH, KEGG or MetaCyc, so a group may be only a fragment of its pathway.
Gene identifiers with a prefix, such as rum:CK1_35900, appear to be sequence matches in KEGG and can belong to other species.

- 4-(Phosphonooxy)-threonine + 2-Oxoglutarate <=> 2-Oxo-3-hydroxy-4-phosphobutanoate + L-Glutamate in the cytosol. O-Phospho-4-hydroxy-L-threonine:2-oxoglutarate aminotransferase (EC 2.6.1.52), encoded by rum:CK1_35900.
- Pyridoxol + O2 => Pyridoxal + H2O2 in the cytosol. Pyridoxine:oxygen oxidoreductase (deaminating) (EC 1.1.3.12, 1.4.3.5), encoded by vai:BU251_05460.
- NADP + Pyridoxol <=> NADPH + H+ + Pyridoxal in the cytosol. PYRIDOXINE-4-DEHYDROGENASE-RXN (EC 1.1.1.65), encoded by hall:LC1Hm_2795 or sali:L593_11505.
- ATP + Pyridoxal <=> ADP + Pyridoxal phosphate + H+ in the cytosol. Rxnbwi-11.D (EC 2.7.1.35), encoded by rum:CK1_06630.
- PM + H2O + O2 => NH3 + H2O2 + Pyridoxal in the cytosol. Pyridoxamine:oxygen oxidoreductase (deaminating) (EC 1.4.3.5), encoded by vai:BU251_05460.
- ATP + Pyridoxol <=> ADP + H+ + Pyridoxine phosphate in the cytosol. 2.7.1.35 (Plastidal) (EC 2.7.1.-), encoded by rum:CK1_06630.
- Pyridoxine phosphate + O2 => Pyridoxal phosphate + H2O2 in the cytosol. 1.4.3.5 (Plastidal), encoded by vai:BU251_05460.
- ATP + PM <=> ADP + H+ + Pyridoxamine phosphate in the cytosol. 2.7.1.35 (Plastidal), encoded by rum:CK1_06630.
- Pyridoxamine phosphate + H2O + O2 => NH3 + Pyridoxal phosphate + H2O2 in the cytosol. 1.4.3.5 (Plastidal), encoded by vai:BU251_05460.
- H2O + 4-(Phosphonooxy)-threonine => 4-Hydroxy-L-threonine + Phosphate in the cytosol. O-Phospho-4-hydroxy-L-threonine phospho-lyase (adding water) (EC 4.2.3.1), encoded by rob:CK5_28950.
- NAD + 4-(Phosphonooxy)-threonine <=> 2-Amino-3-oxo-4-phosphonooxybutyrate + NADH + H+ in the cytosol. NAD-dependent threonine 4-phosphate dehydrogenase (EC 1.1.1.262), encoded by rhj:HZY79_12550.
- H+ + 2-Amino-3-oxo-4-phosphonooxybutyrate => 3-Amino-2-oxopropyl phosphate + CO2 in the cytosol. rxn05116, encoded by rhj:HZY79_12550.